Pathway: RNA polymerase - Imperialibacter sp. tig00000051
KEGG pathway imp03020
Organism: Imperialibacter sp. tig00000051 (Prokaryotes > Bacteria > Bacteroidota > Imperialibacter)
Derived from the reference map by orthology, which does not show that the pathway is active here.
Only part of this genome's gene assignments is listed here.
Class: Genetic Information Processing > Transcription

Genes:
* rpoB (ACMVP2_05285): DNA-directed RNA polymerase subunit beta [K03043; EC 2.7.7.6]
* rpoC (ACMVP2_05280): DNA-directed RNA polymerase subunit beta' [K03046; EC 2.7.7.6]
